Valine, leucine and isoleucine degradation in unclassified Collinsella (metagenomic species pangenome msp_1436)
Subsystem of Gut microbiome atlas model msp_1436, a genome-scale metabolic model of unclassified Collinsella (metagenomic species pangenome msp_1436). It holds 7 reactions.
The model file names no subsystems; reactions are grouped by the subsystem or pathway that their identifiers have in BiGG, VMH, KEGG or MetaCyc, so a group may be only a fragment of its pathway.

1. L-Leucine:2-oxoglutarate aminotransferase, EC 2.6.1.42, 2.6.1.6, 2.6.1.67
   2-Oxoglutarate + L-Leucine ⇌ L-Glutamate + 4MOP  (cytosol)

2. L-Valine:2-oxoglutarate aminotransferase, EC 2.6.1.42, 2.6.1.6
   2-Oxoglutarate + L-Valine ⇌ L-Glutamate + 3-Methyl-2-oxobutanoate  (cytosol)

3. L-Isoleucine:2-oxoglutarate aminotransferase, EC 2.6.1.42
   2-Oxoglutarate + L-Isoleucine ⇌ L-Glutamate + 3MOP  (cytosol)

4. 3-Hydroxyisopentyl-CoA hydro-lyase, EC 4.2.1.17
   3-Hydroxyisovaleryl-CoA → H2O + Dimethylacryloyl-CoA  (cytosol)

5. (2S,3S)-3-hydroxy-2-methylbutanoyl-CoA:NAD+ oxidoreductase, EC 1.1.1.35, 1.1.1.178
   NADH + H+ + 2-Methylacetoacetyl-CoA → NAD + 2-methyl-3-hydroxy-butyryl-CoA  (cytosol)

6. (2S,3S)-3-Hydroxy-2-methylbutanoyl-CoA hydro-liase, EC 4.2.1.17
   2-methyl-3-hydroxy-butyryl-CoA ⇌ H2O + Tiglyl-CoA  (cytosol)

7. (S)-3-Hydroxyisobutyryl-CoA hydro-lyase, EC 4.2.1.17
   H2O + Methacrylyl-CoA ⇌ (S)-3-Hydroxyisobutyryl-CoA  (cytosol)